Gluconeogenesis in Jaculus jaculus

Class: Carbohydrate biosynthesis. Proteins placed by automatic annotation (unreviewed entries).

Member: phosphoenolpyruvate carboxykinase (GTP) (EC 4.1.1.32). Genes: Pck1 (A0A8C5KCX9)
  oxaloacetate + GTP = phosphoenolpyruvate + GDP + CO2 [RHEA:10388]
  L-seryl-[protein] + GTP = O-phospho-L-seryl-[protein] + GDP + H(+) [RHEA:64020]
Member: fructose-bisphosphatase (EC 3.1.3.11). Genes: Fbp1 (A0A8C5K8M9), Fbp2 (A0A8C5LFI7)
  beta-D-fructose 1,6-bisphosphate + H2O = beta-D-fructose 6-phosphate + phosphate [RHEA:11064]
Member: glucose-6-phosphatase (EC 3.1.3.9). Genes: G6pc1 (A0A8C5L4K5), G6pc2 (A0A8C5P4G4)
  D-glucose 6-phosphate + H2O = D-glucose + phosphate [RHEA:16689]
Member: triose-phosphate isomerase (EC 5.3.1.1); methylglyoxal synthase (EC 4.2.3.3). Genes: Tpi1 (A0A8C5LD93)
  D-glyceraldehyde 3-phosphate = dihydroxyacetone phosphate [RHEA:18585]
  dihydroxyacetone phosphate = methylglyoxal + phosphate [RHEA:17937]
Member: pyruvate carboxylase (EC 6.4.1.1). Genes: Pc (A0A8C5KYX0)
  hydrogencarbonate + pyruvate + ATP = oxaloacetate + ADP + phosphate + H(+) [RHEA:20844]
Other members. Genes: G6pc3 (A0A8C5KZY7)
